16S rRNA modification in Thermoanaerobacterium thermosaccharolyticum M0795

Genome GCF_000328545.1 (Clostridia); 10 of 16 orthologous groups present.

- RsmA, 16S rRNA A1518 and A1519 N6-dimethyltransferase RsmA/KsgA/DIM1 (COG0030; EC 2.1.1.182): THETHE_RS00495 (WP_015310665.1, 272 aa)
  adenosine(1518)/adenosine(1519) in 16S rRNA + 4 S-adenosyl-L-methionine = N(6)-dimethyladenosine(1518)/N(6)-dimethyladenosine(1519) in 16S rRNA + 4 S-adenosyl-L-homocysteine + 4 H(+)
- RsmB, 16S rRNA C967 or C1407 C5-methylase, RsmB/RsmF family (COG0144; EC 2.1.1.176): THETHE_RS02640 (WP_015310990.1, 466 aa), THETHE_RS07220 (WP_015311692.1, 447 aa)
  cytidine(967) in 16S rRNA + S-adenosyl-L-methionine = 5-methylcytidine(967) in 16S rRNA + S-adenosyl-L-homocysteine + H(+)
- RsmD, 16S rRNA G966 N2-methylase RsmD (COG0742; EC 2.1.1.171): THETHE_RS07145 (WP_015311680.1, 194 aa)
  guanosine(966) in 16S rRNA + S-adenosyl-L-methionine = N(2)-methylguanosine(966) in 16S rRNA + S-adenosyl-L-homocysteine + H(+)
- RsmE, 16S rRNA U1498 N3-methylase RsmE (COG1385; EC 2.1.1.193): THETHE_RS05540 (WP_015311448.1, 240 aa)
  uridine(1498) in 16S rRNA + S-adenosyl-L-methionine = N(3)-methyluridine(1498) in 16S rRNA + S-adenosyl-L-homocysteine + H(+)
- RsmG, 16S rRNA G527 N7-methylase RsmG (COG0357; EC 2.1.1.170): THETHE_RS13445 (WP_015312725.1, 240 aa)
  guanosine(527) in 16S rRNA + S-adenosyl-L-methionine = N(7)-methylguanosine(527) in 16S rRNA + S-adenosyl-L-homocysteine
- RmsH, 16S rRNA C1402 N4-methylase RsmH (COG0275; EC 2.1.1.199): THETHE_RS08660 (WP_015311920.1, 310 aa)
  cytidine(1402) in 16S rRNA + S-adenosyl-L-methionine = N(4)-methylcytidine(1402) in 16S rRNA + S-adenosyl-L-homocysteine + H(+)
- RsmI, 16S rRNA C1402 (ribose-2'-O) methylase RsmI (COG0313; EC 2.1.1.198): THETHE_RS00425 (WP_015310652.1, 271 aa)
  cytidine(1402) in 16S rRNA + S-adenosyl-L-methionine = 2'-O-methylcytidine(1402) in 16S rRNA + S-adenosyl-L-homocysteine + H(+)
- RimM, 16S rRNA maturation factor RimM (COG0806): THETHE_RS06965 (WP_015311661.1, 166 aa)
- RsuA, 16S rRNA U516 or 23S rRNA U2605 pseudouridylate synthase RsuA (COG1187; EC 5.4.99.19): THETHE_RS00305 (WP_015310632.1, 241 aa), THETHE_RS06355 (WP_015311572.1, 235 aa)
  uridine(516) in 16S rRNA = pseudouridine(516) in 16S rRNA
- YbeY, 16S rRNA maturation RNase YbeY (COG0319): THETHE_RS05585 (WP_013297685.1, 162 aa)
Not found in this genome: RsmC (COG2813), IMP4 (COG2136), Nop10 (COG2260), Tsr3 (COG2042), GAR1 (COG3277), RlmE (COG0293)
